Terpenoid backbone biosynthesis - Streptomyces paludis
KEGG pathway spad00900
Organism: Streptomyces paludis (Prokaryotes > Bacteria > Actinomycetota > Streptomyces)
Projected from a reference pathway through KEGG orthologs, so not all of it need apply to this organism.
Class: Metabolism > Metabolism of terpenoids and polyketides

Terpenoids, also known as isoprenoids, are a large class of natural products consisting of isoprene (C5) units. There are two biosynthetic pathways, the mevalonate pathway and the non-mevalonate pathway or the MEP/DOXP pathway, for the terpenoid building blocks: isopentenyl diphosphate (IPP) and dimethylallyl diphosphate (DMAPP). The action of prenyltransferases then generates higher-order building blocks: geranyl diphosphate (GPP), farsenyl diphosphate (FPP), and geranylgeranyl diphosphate (GGPP), which are the precursors of monoterpenoids (C10), sesquiterpenoids (C15), and diterpenoids (C20), respectively. Condensation of these building blocks gives rise to the precursors of sterols (C30) and carotenoids (C40). The MEP/DOXP pathway is absent in higher animals and fungi, but in green plants the MEP/DOXP and mevalonate pathways co-exist in separate cellular compartments. The MEP/DOXP pathway, operating in the plastids, is responsible for the formation of essential oil monoterpenes and linalyl acetate, some sesquiterpenes, diterpenes, and carotenoids and phytol. The mevalonate pathway, operating in the cytosol, gives rise to triterpenes, sterols, and most sesquiterpenes.

## C5 isoprenoid biosynthesis, mevalonate pathway (module M00095, complete in this genome)
(1) Acetyl-CoA <=> Acetoacetyl-CoA. 2 Acetyl-CoA <=> CoA + Acetoacetyl-CoA (R00238, EC 2.3.1.9). Catalysed by acetyl-CoA C-acetyltransferase: DVK44_30710, DVK44_21245, DVK44_24655.
(2) Acetoacetyl-CoA + Acetyl-CoA => (S)-3-Hydroxy-3-methylglutaryl-CoA. (S)-3-Hydroxy-3-methylglutaryl-CoA + CoA <=> Acetyl-CoA + H2O + Acetoacetyl-CoA (R01978, EC 2.3.3.10). Catalysed by hydroxymethylglutaryl-CoA synthase: DVK44_34370.
(3) (S)-3-Hydroxy-3-methylglutaryl-CoA => (R)-Mevalonate. (R)-Mevalonate + CoA + 2 NADP+ <=> (S)-3-Hydroxy-3-methylglutaryl-CoA + 2 NADPH + 2 H+ (R02082, EC 1.1.1.34). Catalysed by hydroxymethylglutaryl-CoA reductase (NADPH): DVK44_34365.
(4) (R)-Mevalonate => (R)-5-Phosphomevalonate. ATP + (R)-Mevalonate <=> ADP + (R)-5-Phosphomevalonate (R02245, EC 2.7.1.36). Catalysed by mevalonate kinase: mvk (DVK44_34345).
(5) (R)-5-Phosphomevalonate => (R)-5-Diphosphomevalonate. ATP + (R)-5-Phosphomevalonate <=> ADP + (R)-5-Diphosphomevalonate (R03245, EC 2.7.4.2). Catalysed by phosphomevalonate kinase: DVK44_34355.
(6) (R)-5-Diphosphomevalonate => Isopentenyl diphosphate. ATP + (R)-5-Diphosphomevalonate <=> ADP + Orthophosphate + Isopentenyl diphosphate + CO2 (R01121, EC 4.1.1.33). Catalysed by diphosphomevalonate decarboxylase: mvaD (DVK44_34350).
(7) Isopentenyl diphosphate <=> Dimethylallyl diphosphate (R01123, EC 5.3.3.2). Catalysed by isopentenyl-diphosphate Delta-isomerase: DVK44_30785, DVK44_34360.

## C10-C20 isoprenoid biosynthesis, bacteria (module M00364, complete in this genome)
(1) Dimethylallyl diphosphate + Isopentenyl diphosphate => Geranyl diphosphate. Dimethylallyl diphosphate + Isopentenyl diphosphate <=> Diphosphate + Geranyl diphosphate (R01658, EC 2.5.1.1). Catalysed by geranylgeranyl diphosphate synthase, type I: DVK44_30850, DVK44_09720, DVK44_10555, DVK44_17730, DVK44_19850, DVK44_23860.
(2) Geranyl diphosphate + Isopentenyl diphosphate => trans,trans-Farnesyl diphosphate. Geranyl diphosphate + Isopentenyl diphosphate <=> Diphosphate + trans,trans-Farnesyl diphosphate (R02003, EC 2.5.1.10). Catalysed by geranylgeranyl diphosphate synthase, type I: DVK44_30850, DVK44_09720, DVK44_10555, DVK44_17730, DVK44_19850, DVK44_23860.
(3) trans,trans-Farnesyl diphosphate + Isopentenyl diphosphate => Geranylgeranyl diphosphate. trans,trans-Farnesyl diphosphate + Isopentenyl diphosphate <=> Diphosphate + Geranylgeranyl diphosphate (R02061, EC 2.5.1.29). Catalysed by geranylgeranyl diphosphate synthase, type I: DVK44_30850, DVK44_09720, DVK44_10555, DVK44_17730, DVK44_19850, DVK44_23860.

## C5 isoprenoid biosynthesis, non-mevalonate pathway (module M00096, partly present)
(1) D-Glyceraldehyde 3-phosphate + Pyruvate <=> 1-Deoxy-D-xylulose 5-phosphate. Pyruvate + D-Glyceraldehyde 3-phosphate <=> 1-Deoxy-D-xylulose 5-phosphate + CO2 (R05636, EC 2.2.1.7). Catalysed by 1-deoxy-D-xylulose-5-phosphate synthase: DVK44_09730, dxs (DVK44_28370).
(2) 1-Deoxy-D-xylulose 5-phosphate => 2-C-Methyl-D-erythritol 4-phosphate. Reaction R05688. No gene is listed for this step.
(3) 2-C-Methyl-D-erythritol 4-phosphate => 4-(Cytidine 5'-diphospho)-2-C-methyl-D-erythritol. 2-C-Methyl-D-erythritol 4-phosphate + CTP <=> 4-(Cytidine 5'-diphospho)-2-C-methyl-D-erythritol + Diphosphate (R05633, EC 2.7.7.60). Catalysed by 2-C-methyl-D-erythritol 4-phosphate cytidylyltransferase: DVK44_18800.
(4) 4-(Cytidine 5'-diphospho)-2-C-methyl-D-erythritol => 2-Phospho-4-(cytidine 5'-diphospho)-2-C-methyl-D-erythritol. 4-(Cytidine 5'-diphospho)-2-C-methyl-D-erythritol + ATP <=> 2-Phospho-4-(cytidine 5'-diphospho)-2-C-methyl-D-erythritol + ADP (R05634, EC 2.7.1.148). Catalysed by 4-diphosphocytidyl-2-C-methyl-D-erythritol kinase: DVK44_20760.
(5) 2-Phospho-4-(cytidine 5'-diphospho)-2-C-methyl-D-erythritol => 2-C-Methyl-D-erythritol 2,4-cyclodiphosphate. 2-Phospho-4-(cytidine 5'-diphospho)-2-C-methyl-D-erythritol <=> 2-C-Methyl-D-erythritol 2,4-cyclodiphosphate + CMP (R05637, EC 4.6.1.12). Catalysed by 2-C-methyl-D-erythritol 2,4-cyclodiphosphate synthase: DVK44_18805.
(6) 2-C-Methyl-D-erythritol 2,4-cyclodiphosphate => 1-Hydroxy-2-methyl-2-butenyl 4-diphosphate. 2-C-Methyl-D-erythritol 2,4-cyclodiphosphate + 2 Reduced ferredoxin <=> 1-Hydroxy-2-methyl-2-butenyl 4-diphosphate + H2O + 2 Oxidized ferredoxin (R08689, EC 1.17.7.1). Catalysed by (E)-4-hydroxy-3-methylbut-2-enyl-diphosphate synthase: DVK44_09725, DVK44_26210. Alternatively: 1-Hydroxy-2-methyl-2-butenyl 4-diphosphate + H2O + Oxidized flavodoxin <=> 2-C-Methyl-D-erythritol 2,4-cyclodiphosphate + Reduced flavodoxin (R10859, EC 1.17.7.3). Catalysed by (E)-4-hydroxy-3-methylbut-2-enyl-diphosphate synthase: DVK44_09725, DVK44_26210.
(7) 1-Hydroxy-2-methyl-2-butenyl 4-diphosphate => Isopentenyl diphosphate. 1-Hydroxy-2-methyl-2-butenyl 4-diphosphate + 2 Reduced ferredoxin + 2 H+ <=> Isopentenyl diphosphate + 2 Oxidized ferredoxin + H2O (R05884, EC 1.17.7.4). Catalysed by 4-hydroxy-3-methylbut-2-en-1-yl diphosphate reductase: DVK44_09715, DVK44_09760, DVK44_23005.
(8) Isopentenyl diphosphate <=> Dimethylallyl diphosphate. Reaction R01123 (DVK44_30785, DVK44_34360), as in step 7 of module M00095.

## Further reactions
trans-Anhydromevalonate 5-phosphate => Isopentenyl phosphate. trans-Anhydromevalonate 5-phosphate <=> Isopentenyl phosphate + CO2 (R12895, EC 4.1.1.126). Catalysed by flavin prenyltransferase: DVK44_12595.
Geranyl diphosphate + Isopentenyl diphosphate => 2-cis,6-trans-Farnesyl diphosphate. Geranyl diphosphate + Isopentenyl diphosphate <=> 2-cis,6-trans-Farnesyl diphosphate + Diphosphate (R08528, EC 2.5.1.68). Catalysed by short-chain Z-isoprenyl diphosphate synthase: DVK44_22900.
1-Hydroxy-2-methyl-2-butenyl 4-diphosphate => Dimethylallyl diphosphate. Dimethylallyl diphosphate + 2 Oxidized ferredoxin + H2O <=> 1-Hydroxy-2-methyl-2-butenyl 4-diphosphate + 2 Reduced ferredoxin + 2 H+ (R08210, EC 1.17.7.4). Catalysed by 4-hydroxy-3-methylbut-2-en-1-yl diphosphate reductase: DVK44_09715, DVK44_09760, DVK44_23005.
trans,trans-Farnesyl diphosphate => di-trans,poly-cis-Undecaprenyl diphosphate. trans,trans-Farnesyl diphosphate + 8 Isopentenyl diphosphate <=> di-trans,poly-cis-Undecaprenyl diphosphate + 8 Diphosphate (R06447, EC 2.5.1.31). Catalysed by undecaprenyl diphosphate synthase: DVK44_08680.

## Compounds on the reference map, across all species
Pyruvate; Acetyl-CoA; D-Glyceraldehyde 3-phosphate; Isopentenyl diphosphate; Dimethylallyl diphosphate; Acetoacetyl-CoA; Geranyl diphosphate; Geranylgeranyl diphosphate; (S)-3-Hydroxy-3-methylglutaryl-CoA; (R)-Mevalonate; trans,trans-Farnesyl diphosphate; (R)-5-Phosphomevalonate; (2E,6E)-Farnesol; (R)-5-Diphosphomevalonate; all-trans-Hexaprenyl diphosphate; cis-1,4-Polyisoprene; 2-trans,6-trans-Farnesal; all-trans-Nonaprenyl diphosphate; all-trans-Octaprenyl diphosphate; all-trans-Heptaprenyl diphosphate; Protein C-terminal S-farnesyl-L-cysteine; di-trans,poly-cis-Undecaprenyl diphosphate; Protein C-terminal S-farnesyl-L-cysteine methyl ester; Phytyl diphosphate; ditrans,polycis-Polyprenyl diphosphate; Polyprenol; 2-C-Methyl-D-erythritol 4-phosphate; 4-(Cytidine 5'-diphospho)-2-C-methyl-D-erythritol; 2-Phospho-4-(cytidine 5'-diphospho)-2-C-methyl-D-erythritol; 1-Deoxy-D-xylulose 5-phosphate; 2-C-Methyl-D-erythritol 2,4-cyclodiphosphate; 1-Hydroxy-2-methyl-2-butenyl 4-diphosphate; Isoprene; 2-cis,6-trans-Farnesyl diphosphate; all-trans-Decaprenyl diphosphate; trans,octacis-Decaprenyl diphosphate; Farnesylcysteine; 2-cis,6-cis-Farnesyl diphosphate; tritrans,heptacis-Undecaprenyl diphosphate; trans,polycis-Polyprenyl diphosphate; S-Farnesyl protein; trans,trans-Farnesyl phosphate; Isopentenyl phosphate; (R)-Mevalonate 3-phosphate; (R)-Mevalonate 3,5-bisphosphate; trans-Anhydromevalonate 5-phosphate

## Modules complete in this genome
C10-C20 isoprenoid biosynthesis, bacteria (M00364)
C10-C20 isoprenoid biosynthesis, archaea (M00365)
C5 isoprenoid biosynthesis, mevalonate pathway (M00095)

## Related pathways
Glycolysis / Gluconeogenesis; Ubiquinone and other terpenoid-quinone biosynthesis; Cysteine and methionine metabolism; Carotenoid biosynthesis; Sesquiterpenoid and triterpenoid biosynthesis
